Target: Snrpn
Organism: Mus musculus (translated from human by orthology)
Identifier: P63163
Protein name: Small nuclear ribonucleoprotein-associated protein N

Regulation collected from pathway and interaction resources:
Mib1 (E3 ubiquitin-protein ligase MIB1) inhibits Snrpn [SIGNOR; PMID 23615451]
Ppm1g (Protein phosphatase 1G) activates Snrpn [SIGNOR; PMID 17984321]
Signalling regulators without a cited paper, each activates Snrpn: Srsf2, U2af1, U2af2 [Wang]
Ar (Androgen receptor) regulates transcription of Snrpn [HTRIdb; PMID 20610535]
Nrf1 (Nuclear respiratory factor 1) induces transcription of Snrpn [ExTRI, TRRUST, DoRothEA confidence D; PMID 16116039]
Sp1 induces transcription of Snrpn [ExTRI, TRRUST, DoRothEA confidence D; PMID 16116039]
Yy1 (Transcriptional repressor protein YY1) induces transcription of Snrpn [TRRUST, DoRothEA confidence D; PMID 16116039]
Binding partners, no direction known: Arl4d [HPRD, SPIKE; PMID 16169070]; Cd2bp2 [DOMINO, HINT, IntAct, SPIKE; PMID 15105431, 33961781, 34133714]; Gemin4 [HINT, SPIKE; PMID 17353931, 33961781, 17145710]; Gigyf2 [DOMINO, SPIKE; PMID 16120600]; Htatsf1 [HINT, IntAct, SPIKE; PMID 17353931, 33961781, 17145710]; Lsm4 [HINT, IntAct, SPIKE; PMID 17353931, 33961781, 17145710]; Prpf3 [HINT, IntAct, SPIKE; PMID 17353931, 33961781, 17145710]; Sf3b1 [HINT, IntAct, SPIKE; PMID 17353931, 33961781, 17145710]; Sh3gl3 [HPRD, SPIKE; PMID 16169070, 16713569]; Snrpa [HINT, Wang; PMID 33961781, 34133714]; Snrpb2 [HINT, IntAct, SPIKE, Wang; PMID 17353931, 33961781, 17145710]; Snrpd1 [HINT, Wang; PMID 33961781, 9417867]; Snrpd3 [HINT, Wang; PMID 33961781, 9417867]; Tp53 [HPRD, SPIKE; PMID 16169070, 16713569]